umbelliferone biosynthesis

Organism: Zea mays M37W
Source: MaizeGDB_E2P2_M37W E2P2 pathway table (computationally predicted pathway/genome database)

Reactions in order:
1. 4-coumarate + coenzyme A + ATP => (E)-4-coumaroyl-CoA + AMP + diphosphate (EC 6.2.1.12; 4-COUMARATE--COA-LIGASE-RXN)
   enzyme: 4-coumarate--CoA ligase, encoded by Zm00032ab002650, Zm00032ab004640, Zm00032ab042350, Zm00032ab066590, Zm00032ab183700, Zm00032ab194290, Zm00032ab241600, Zm00032ab311400, Zm00032ab378310, Zm00032ab406170, Zm00032ab420590
2. (E)-4-coumaroyl-CoA + 2-oxoglutarate + dioxygen => 2,4-dihydroxycinnamoyl-CoA + succinate + CO2 (EC 1.14.11; RXN-12963)
   no enzyme is linked to this step in the database
3. 2,4-dihydroxycinnamoyl-CoA => umbelliferone + coenzyme A (RXN-12965; spontaneous)

Genes (11): Zm00032ab002650, Zm00032ab004640, Zm00032ab042350, Zm00032ab066590, Zm00032ab183700, Zm00032ab194290, Zm00032ab241600, Zm00032ab311400, Zm00032ab378310, Zm00032ab406170, Zm00032ab420590

Identifier: PWY-6982
Pathway class: Coumarins Biosynthesis
Linked pathways: 4-coumarate -> phenylpropanoid biosynthesis, initial reactions
Evidence in the reference record: computational

Summary (from the reference record of this pathway):
Umbelliferone is a coumarin found in all higher plants and an important intermediate in the synthesis of more complex derivatives, such as poly-hydroxylated/methoxylated/prenylated coumarins, furanocoumarins and pyranocoumarins. Early tracer experiments performed with Anthoxanthum nitens (vanilla grass) and Melilotus officinalis [PMID 13805037] and with Lavandula angustifolia (lavender) [PMID 13873722] showed that cinnamate is incorporated into coumarin and 7-hydroxycoumarins and that para-hydroxylation was a prerequisite for ortho-hydroxylation. These observations lead to proposing that umbelliferone is formed after the ortho-hydroxylation of 4-coumarate that leads to synthesis of 2,4-dihydroxycinnamate, and that the latter is subsequently transformed into umbelliferone by the spontaneous closure of the lactone ring, which occurs under acidic or neutral conditions (reviewed in ). 4-coumaroyl 2'-hydroxylase, a 2-oxoglutarate-dependent dioxygenase enzyme that catalyzes this hydroxylation, was identified much later from the common rue, Ruta graveolens [PMID 22168819]. The purified enzyme could not accept 4-coumarate, but catalyzed the hydroxylation of the activated form 4-coumaroyl-CoA, producing 2,4-dihydroxycinnamate which undergoes spontaneous lactonization to form umbelliferone. The same enzyme can also hydroxylate 6'-hydroxyferuloyl-CoA, forming 6'-hydroxyferuloyl-CoA that lactonizes spontaneously to form scopoletin [PMID 22168819] (see scopoletin biosynthesis). and
